Organism: Lupinus albus
Source: MapMan bin assignment (PLAZA 5.0)

Genes assigned to this bin (2):
- Lalb_Chr15g0086841
- Lalb_Chr18g0057931

MapMan bin: RNA processing > organelle machinery > pre-mRNA splicing > mitochondrial RNA splicing > group-II intron splicing > type-I splicing factor (nMAT1/2)
Identifier: 16.11.4.2.1.2
Parent bin: RNA processing > organelle machinery > pre-mRNA splicing > mitochondrial RNA splicing > group-II intron splicing
